MapMan bin: RNA biosynthesis > organelle machineries > RNA polymerase activities > plastid-encoded RNA polymerase (PEP) complex > core components > RpoC1 core component
Species: Galdieria sulphuraria
Database: MapMan bin assignment (Mercator4 X4, Ensembl Plants 39)
Identifier: 15.9.1.2.1.3
Parent bin: RNA biosynthesis > organelle machineries > RNA polymerase activities > plastid-encoded RNA polymerase (PEP) complex > core components

Genes assigned to this bin (1):
- Gasu_40590
